Organism: Lachnotalea glycerini. Proteins placed by automatic annotation (unreviewed entries).

Sub-pathway: D-glyceraldehyde 3-phosphate and glycerone phosphate from D-glucose
Step 2 of 4: glucose-6-phosphate isomerase (EC 5.3.1.9). Genes: pgi (CG710_010640, A0A255I299)
  alpha-D-glucose 6-phosphate = beta-D-fructose 6-phosphate [RHEA:11816]
Step 3 of 4: diphosphate--fructose-6-phosphate 1-phosphotransferase (EC 2.7.1.90). Genes: pfp (CG710_009000, A0A371JFQ1)
  beta-D-fructose 6-phosphate + diphosphate = beta-D-fructose 1,6-bisphosphate + phosphate + H(+) [RHEA:13613]
Step 3 of 4: 6-phosphofructokinase (EC 2.7.1.11). Genes: pfkA (CG710_021580, A0A255I9L7), pfkA (CG710_019755, A0A255IHF0)
  beta-D-fructose 6-phosphate + ATP = beta-D-fructose 1,6-bisphosphate + ADP + H(+) [RHEA:16109]

Sub-pathway: D-glyceraldehyde 3-phosphate from glycerone phosphate
Step 1 of 1: triose-phosphate isomerase (EC 5.3.1.1). Genes: tpiA (CG710_000070, A0A318F2A1)
  D-glyceraldehyde 3-phosphate = dihydroxyacetone phosphate [RHEA:18585]

Sub-pathway: pyruvate from D-glyceraldehyde 3-phosphate
Step 2 of 5: phosphoglycerate kinase (EC 2.7.2.3). Genes: pgk (CG710_000060, A0A255ILY2)
  (2R)-3-phosphoglycerate + ATP = (2R)-3-phospho-glyceroyl phosphate + ADP [RHEA:14801]
Step 3 of 5: phosphoglycerate mutase (2,3-diphosphoglycerate-dependent) (EC 5.4.2.11); phosphoglycerate mutase (2,3-diphosphoglycerate-independent) (EC 5.4.2.12). Genes: gpmI (CG710_004595, A0A371JHW7)
  (2R)-2-phosphoglycerate = (2R)-3-phosphoglycerate [RHEA:15901]
Step 4 of 5: phosphopyruvate hydratase (EC 4.2.1.11). Genes: eno (CG710_012560, A0A255I515)
  (2R)-2-phosphoglycerate = phosphoenolpyruvate + H2O [RHEA:10164]
Step 5 of 5: pyruvate kinase (EC 2.7.1.40). Genes: pyk (CG710_017695, A0A255I4N2), CG710_019220 (A0A255IH01)
  pyruvate + ATP = phosphoenolpyruvate + ADP + H(+) [RHEA:18157]

Pathway: glycolysis (carbohydrate degradation) in Lachnotalea glycerini.
